L-serine biosynthesis in Schaalia dentiphila ATCC 17982

Class: Amino-acid biosynthesis. Proteins placed by automatic annotation (unreviewed entries).

Sub-pathway: L-serine from 3-phospho-D-glycerate
Step 1 of 3: phosphoglycerate dehydrogenase (EC 1.1.1.95); 2-oxoglutarate reductase (EC 1.1.1.399). Genes: ACTODO_01573 (A7BD36)
  (2R)-3-phosphoglycerate + NAD(+) = 3-phosphooxypyruvate + NADH + H(+) [RHEA:12641]
  (R)-2-hydroxyglutarate + NAD(+) = 2-oxoglutarate + NADH + H(+) [RHEA:49612]
Step 2 of 3: phosphoserine transaminase (EC 2.6.1.52). Genes: ACTODO_00377 (A7B9S2)
  O-phospho-L-serine + 2-oxoglutarate = 3-phosphooxypyruvate + L-glutamate [RHEA:14329]
  4-(phosphooxy)-L-threonine + 2-oxoglutarate = (R)-3-hydroxy-2-oxo-4-phosphooxybutanoate + L-glutamate [RHEA:16573]
Step 3 of 3: phosphoserine phosphatase (EC 3.1.3.3). Genes: serB (ACTODO_01420, A7BCN9)
  O-phospho-D-serine + H2O = D-serine + phosphate [RHEA:24873]
  O-phospho-L-serine + H2O = L-serine + phosphate [RHEA:21208]
